One subsystem of EMBL GEMs Saccharomonospora xinjiangensis XJ 54, a genome-scale metabolic model of Saccharomonospora xinjiangensis XJ 54: 3 reactions and 7 genes.
The model file names no subsystems; reactions are grouped by the subsystem or pathway that their identifiers have in BiGG, VMH, KEGG or MetaCyc, so a group may be only a fragment of its pathway.

- Crotonoyl-CoA + H+ + NADH -> Butanoyl-CoA + NAD+ in the cytosol. Acyl-CoA dehydrogenase (butanoyl-CoA) (EC 1.3.99.2), encoded by WP_006239102.1 or WP_006239473.1 or WP_006239685.1.
- H+ + Trans-Hex-2-enoyl-CoA + NADH -> Hexanoyl-CoA (n-C6:0CoA) + NAD+ in the cytosol. Acyl-CoA dehydrogenase (hexanoyl-CoA) (EC 1.3.1.44), encoded by WP_006239102.1 or WP_006239685.1.
- ATP + CoA + Tetradecanoate (n-C14:0) -> AMP + Diphosphate + Tetradecanoyl-CoA (n-C14:0CoA) in the cytosol. Fatty acid  CoA ligase  tetradecanoate, encoded by WP_006236992.1 or WP_006237487.1 or WP_006239063.1 or WP_006239240.1.

Genes: WP_006239102.1, WP_006239473.1, WP_006239685.1, WP_006236992.1, WP_006237487.1, WP_006239063.1, WP_006239240.1

Subsystem: Fatty Acid Degradation